Organism: Asparagus officinalis
Source: MapMan bin assignment (PLAZA 5.0)

Genes assigned to this bin (1):
- evm.TU.AsparagusV1_06.624.V1.1

MapMan bin: Protein homeostasis > ubiquitin-proteasome system > ubiquitin-fold protein conjugation > RUB/NEDD8 conjugation (neddylation) > RUB ligase E3 activities > RUB ligase E3 protein (RBX1)
Identifier: 19.2.2.3.4.1
Parent bin: Protein homeostasis > ubiquitin-proteasome system > ubiquitin-fold protein conjugation > RUB/NEDD8 conjugation (neddylation) > RUB ligase E3 activities
